AGORA2 Clostridium cochlearium NCTC13027: Purine catabolism
Organism: Clostridium cochlearium NCTC13027
9 reactions and 7 genes.

reaction | equation | compartment | EC | gene rule | PMID
5AIZCDC: 5aizc decarboxylase | 5-amino-1-(5-phospho-D-ribosyl)imidazole-4-carboxylate + proton → 5-amino-1-(5-phospho-D-ribosyl)imidazole + Carbon dioxide | cytosol | 4.1.1.21 | (unknown gene and purE [CKV72_RS08325]) or purE [CKV72_RS08325] | -
ADNUC: adenosine hydrolase | Adenosine + Water → Adenine + D-ribose | cytosol | 3.2.2.8 | rihC [CKV72_RS02290] | -
PUNP2: Purine-Nucleoside Phosphorylase (Deoxyadenosine) | 2-deoxyadenosine + hydrogenphosphate ⇌ 2-Deoxy-D-ribose 1-phosphate + Adenine | cytosol | 2.4.2.1 | CKV72_RS06420 or deoD [CKV72_RS06015] | -
PUNP4: Purine-Nucleoside Phosphorylase (Deoxyguanosine) | Deoxyguanosine + hydrogenphosphate ⇌ 2-Deoxy-D-ribose 1-phosphate + Guanine | cytosol | 2.4.2.1, 2.4.2.4 | deoD [CKV72_RS06015] or CKV72_RS06420 | -
PUNP6: Purine-Nucleoside Phosphorylase (Deoxyinosine) | Deoxyinosine + hydrogenphosphate ⇌ 2-Deoxy-D-ribose 1-phosphate + Hypoxanthine | cytosol | 2.4.2.1, 2.4.2.4 | deoD [CKV72_RS06015] or CKV72_RS06420 | -
PUNP5: Purine-Nucleoside Phosphorylase (Inosine) | Inosine + hydrogenphosphate ⇌ Hypoxanthine + alpha-D-Ribose 1-phosphate | cytosol | 2.4.2.1, 2.4.2.15 | CKV72_RS06420 or deoD [CKV72_RS06015] | -
PUNP3: Purine-Nucleoside Phosphorylase (Guanosine) | Guanosine + hydrogenphosphate ⇌ Guanine + alpha-D-Ribose 1-phosphate | cytosol | 2.4.2.1, 2.4.2.15 | CKV72_RS06420 or deoD [CKV72_RS06015] | -
NTD11: 5-Nucleotidase (IMP) | Water + IMP → Inosine + hydrogenphosphate | cytosol | 3.1.3.5, 3.1.3.99 | CKV72_RS08425 | -
XPPTr: Xanthine phosphoribosyltransferase, reversible | Diphosphate + Xanthosine 5-phosphate ⇌ 5-Phospho-alpha-D-ribose 1-diphosphate + Xanthine | cytosol | 2.4.2.22, 2.4.2.8 | (hpt [CKV72_RS09230] or hpt [CKV72_RS11445]) or CKV72_RS09935 | -

Genes: purE, rihC, CKV72_RS08425, CKV72_RS06420, deoD, hpt, CKV72_RS09935